Organism: Anthoceros agrestis
Source: MapMan bin assignment (PLAZA 5.0)

Genes assigned to this bin (2):
- AagrBONN_evm.TU.Sc2ySwM_117.3538
- AagrBONN_evm.TU.Sc2ySwM_228.702

MapMan bin: Protein translocation > mitochondrion > inner mitochondrion membrane presequence-dependent insertion system > membrane insertase (Oxa1)
Identifier: 23.2.5.1
Parent bin: Protein translocation > mitochondrion > inner mitochondrion membrane presequence-dependent insertion system
